A KEGG organism pathway
Organism: Streptomyces phaeolivaceus (Prokaryotes > Bacteria > Actinomycetota > Streptomyces)
Derived from the reference map by orthology, which does not show that the pathway is active here.

Interactions and regulation (reference wiring, genes placed by orthology)
Vancomycin is linked to F9278_37080 [vanSAc] (relation type not given).
F9278_37080 [vanSAc] activates F9278_37075 [vanRAc] by phosphorylation.
F9278_37075 [vanRAc] induces expression of F9278_13670 [vanX]/F9278_43130 [vanX].

Genes
F9278_37080: HAMP domain-containing histidine kinase [K18351; EC 2.7.13.3]
F9278_37075: response regulator transcription factor [K18352]
F9278_13670: M15 family metallopeptidase [K08641; EC 3.4.13.22]
F9278_43130: M15 family metallopeptidase [K08641; EC 3.4.13.22]
F9278_22595: ATP-grasp domain-containing protein [K01921; EC 6.3.2.4]
F9278_35210: D-alanine--D-alanine ligase [K01921; EC 6.3.2.4]
F9278_41135: hypothetical protein [K01921; EC 6.3.2.4]
F9278_30850: alanine racemase [K01775; EC 5.1.1.1]
murF (F9278_10745): UDP-N-acetylmuramoyl-tripeptide--D-alanyl-D-alanine ligase [K01929; EC 6.3.2.10]
F9278_01815: phospho-N-acetylmuramoyl-pentapeptide-transferase [K01000; EC 2.7.8.13]
F9278_10740: phospho-N-acetylmuramoyl-pentapeptide-transferase [K01000; EC 2.7.8.13]
murG (F9278_10725): undecaprenyldiphospho-muramoylpentapeptide beta-N-acetylglucosaminyltransferase [K02563; EC 2.4.1.227]
F9278_11620: hypothetical protein [K18353]
F9278_37070: hypothetical protein [K18353]

The pathway described above: Vancomycin resistance - Streptomyces phaeolivaceus
KEGG pathway sphv01502
Class: Human Diseases > Drug resistance: antimicrobial
